Cyanoamino acid metabolism - Bacillus glycinifermentans
KEGG pathway bgy00460
Organism: Bacillus glycinifermentans (Prokaryotes > Bacteria > Bacilli > Bacillus)
Projected from a reference pathway through KEGG orthologs, so not all of it need apply to this organism.
Class: Metabolism > Metabolism of other amino acids

[Reactions]
- Hydrogen cyanide => Ammonia. Hydrogen cyanide + 2 H2O <=> Ammonia + Formate (R00152, EC 3.5.5.-). Catalysed by cyanide dihydratase: BGLY_3050.
- alpha-Aminopropiononitrile => Alanine. alpha-Aminopropiononitrile + 2 H2O <=> Alanine + Ammonia (R03542, EC 3.5.5.1). Catalysed by nitrilase: BGLY_3044.
- gamma-Amino-gamma-cyanobutanoate => Glutamate. gamma-Amino-gamma-cyanobutanoate + 2 H2O <=> Glutamate + Ammonia (R01887, EC 3.5.5.1). Catalysed by nitrilase: BGLY_3044.
- L-Asparagine => L-Aspartate. L-Asparagine + H2O <=> L-Aspartate + Ammonia (R00485, EC 3.5.1.1). Catalysed by L-asparaginase: BGLY_0328, ansA1 (BGLY_2705), ansA2 (BGLY_4465).
- 3-Cyano-L-alanine => gamma-Glutamyl-beta-cyanoalanine. 3-Cyano-L-alanine + L-Glutamate <=> gamma-Glutamyl-beta-cyanoalanine + H2O (R03970, EC 2.3.2.2). Catalysed by gamma-glutamyltranspeptidase / glutathione hydrolase: ggt (BGLY_1366).
- 3-Aminopropiononitrile => gamma-Glutamyl-beta-aminopropiononitrile. 3-Aminopropiononitrile + L-Glutamate <=> gamma-Glutamyl-beta-aminopropiononitrile + H2O (R03971, EC 2.3.2.2). Catalysed by gamma-glutamyltranspeptidase / glutathione hydrolase: ggt.
- Dhurrin => (S)-4-Hydroxymandelonitrile. Dhurrin + H2O <=> (S)-4-Hydroxymandelonitrile + beta-D-Glucose (R10035, EC 3.2.1.21). Catalysed by beta-glucosidase: BGLY_3080, BGLY_3081, BGLY_3934.
- Glycine <=> L-Serine. 5,10-Methylenetetrahydrofolate + Glycine + H2O <=> Tetrahydrofolate + L-Serine (R00945, EC 2.1.2.1). Catalysed by glycine hydroxymethyltransferase: glyA (BGLY_4340).
- Prunasin => Mandelonitrile. Prunasin + H2O <=> Mandelonitrile + D-Glucose (R02558, EC 3.2.1.21). Catalysed by beta-glucosidase: BGLY_3080, BGLY_3081, BGLY_3934.
- Amygdalin => Prunasin. Prunasin + D-Glucose <=> Amygdalin + H2O (R02985, EC 3.2.1.21). Catalysed by beta-glucosidase: BGLY_3080, BGLY_3081, BGLY_3934.
- Lotaustralin => (2R)-2-Hydroxy-2-methylbutanenitrile. Lotaustralin + H2O <=> (2R)-2-Hydroxy-2-methylbutanenitrile + beta-D-Glucose (R10039, EC 3.2.1.21). Catalysed by beta-glucosidase: BGLY_3080, BGLY_3081, BGLY_3934.
- Linamarin => Acetone cyanohydrin. Linamarin + H2O <=> Acetone cyanohydrin + beta-D-Glucose (R10040, EC 3.2.1.21). Catalysed by beta-glucosidase: BGLY_3080, BGLY_3081, BGLY_3934.

[Compounds on the reference map, across all species]
Ammonia; Glycine; L-Aspartate; L-Serine; L-Phenylalanine; L-Tyrosine; L-Cysteine; L-Asparagine; L-Valine; Glutamate; L-Isoleucine; Formamide; Mandelonitrile; Prunasin; Hydrogen cyanide; Alanine; Linamarin; 3-Cyano-L-alanine; Acetone cyanohydrin; N-Hydroxy-L-tyrosine; (E)-2-Methylpropanal oxime; (S)-4-Hydroxymandelonitrile; (E)-4-Hydroxyphenylacetaldoxime; Dhurrin; 3-Aminopropiononitrile; gamma-Glutamyl-beta-cyanoalanine; alpha-Aminopropiononitrile; gamma-Amino-gamma-cyanobutanoate; gamma-Glutamyl-beta-aminopropiononitrile; Amygdalin; Lotaustralin; N,N-Dihydroxy-L-tyrosine; Phenylacetonitrile; (Z)-Phenylacetaldehyde oxime; (2R)-2-Hydroxy-2-methylbutanenitrile; (E)-2-Methylbutanal oxime; N-Hydroxy-L-phenylalanine; (E)-Phenylacetaldoxime; N,N-Dihydroxy-L-phenylalanine; N-Hydroxy-L-isoleucine; N,N-Dihydroxy-L-isoleucine; (Z)-2-Methylbutanal oxime; N-Hydroxy-L-valine; N,N-Dihydroxy-L-valine; (Z)-2-Methylpropanal oxime

[Related pathways]
- Alanine, aspartate and glutamate metabolism; Glycine, serine and threonine metabolism; Cysteine and methionine metabolism; Valine, leucine and isoleucine biosynthesis; Tyrosine metabolism; Phenylalanine metabolism; beta-Alanine metabolism; Selenocompound metabolism; D-Amino acid metabolism; Glutathione metabolism; Nitrogen metabolism
